Galactose metabolism in Dethiosulfovibrio salsuginis

Class: Carbohydrate metabolism. Proteins placed by automatic annotation (unreviewed entries).

Member: UDP-glucose--hexose-1-phosphate uridylyltransferase (EC 2.7.7.12). Genes: galT (SAMN06275492_1389, A0A1X7KVW2)
  alpha-D-galactose 1-phosphate + UDP-alpha-D-glucose = alpha-D-glucose 1-phosphate + UDP-alpha-D-galactose [RHEA:13989]
Member: UDP-glucose 4-epimerase (EC 5.1.3.2). Genes: SAMN06275492_14114 (A0A1X7L1U9)
  UDP-alpha-D-glucose = UDP-alpha-D-galactose [RHEA:22168]
